Organism: Jiulongibacter sediminis. Proteins placed by automatic annotation (unreviewed entries).

Sub-pathway: L-valine from pyruvate
Step 1 of 4: acetolactate synthase (EC 2.2.1.6). Genes: AFM12_08240 (A0A0P7BMW5), AFM12_08235 (A0A0P7C1R1)
  2 pyruvate + H(+) = (2S)-2-acetolactate + CO2 [RHEA:25249]
Step 3 of 4: dihydroxy-acid dehydratase (EC 4.2.1.9). Genes: ilvD (AFM12_08230, A0A0N8H9X5)
  (2R,3R)-2,3-dihydroxy-3-methylpentanoate = (S)-3-methyl-2-oxopentanoate + H2O [RHEA:27694]
  (2R)-2,3-dihydroxy-3-methylbutanoate = 3-methyl-2-oxobutanoate + H2O [RHEA:24809]
Step 4 of 4: branched-chain-amino-acid transaminase (EC 2.6.1.42). Genes: AFM12_09895 (A0A0P7C675)
  L-valine + 2-oxoglutarate = 3-methyl-2-oxobutanoate + L-glutamate [RHEA:24813]
  L-isoleucine + 2-oxoglutarate = (S)-3-methyl-2-oxopentanoate + L-glutamate [RHEA:24801]
  L-leucine + 2-oxoglutarate = 4-methyl-2-oxopentanoate + L-glutamate [RHEA:18321]

Not placed at a step:
Other members. Genes: AFM12_08245 (A0A0P7BV61)

Pathway: L-valine biosynthesis (amino-acid biosynthesis) in Jiulongibacter sediminis.
